(R)-pantothenate biosynthesis in Billgrantia endophytica

Class: Cofactor biosynthesis. Proteins placed by automatic annotation (unreviewed entries).

Sub-pathway: (R)-pantoate from 3-methyl-2-oxobutanoate
Step 1 of 2: 3-methyl-2-oxobutanoate hydroxymethyltransferase (EC 2.1.2.11). Genes: panB (C1H69_08340, A0A2N7U676)
  (6R)-5,10-methylene-5,6,7,8-tetrahydrofolate + 3-methyl-2-oxobutanoate + H2O = 2-dehydropantoate + (6S)-5,6,7,8-tetrahydrofolate [RHEA:11824]
Step 2 of 2: 2-dehydropantoate 2-reductase (EC 1.1.1.169). Genes: C1H69_17160 (A0A2N7TZ51), C1H69_10625 (A0A2N7U4K4)
  (R)-pantoate + NADP(+) = 2-dehydropantoate + NADPH + H(+) [RHEA:16233]

Sub-pathway: beta-alanine from L-aspartate
Step 1 of 1: aspartate 1-decarboxylase (EC 4.1.1.11). Genes: panD (C1H69_08350, A0A2N7U680)
  L-aspartate + H(+) = beta-alanine + CO2 [RHEA:19497]

Sub-pathway: (R)-pantothenate from (R)-pantoate and beta-alanine
Step 1 of 1: pantoate--beta-alanine ligase (AMP-forming) (EC 6.3.2.1). Genes: panC (C1H69_08345, A0A2N7U687)
  (R)-pantoate + beta-alanine + ATP = (R)-pantothenate + AMP + diphosphate + H(+) [RHEA:10912]
